Organism: Leifsonia naganoensis. Proteins placed by automatic annotation (unreviewed entries).

Other members. Genes: HNR14_003310 (A0A853DV52), HNR14_003246 (A0A853DY42)

Pathway: phospholipid metabolism (lipid metabolism) in Leifsonia naganoensis.
